Arginine and proline metabolism in Actinomyces oris T14V
Subsystem of AGORA2 Actinomyces oris T14V, a genome-scale metabolic model of Actinomyces oris T14V, version 2.01. It holds 16 reactions and 21 genes.

1. 5-deoxyadenosine nuclosidase
   5-Deoxyadenosine + Water → 5-deoxyribose + Adenine  (cytosol)

2. acetylornithine transaminase, EC 2.6.1.11
   N(2)-acetyl-L-ornithine + 2-Oxoglutarate ⇌ 2-acetamido-5-oxopentanoate + L-glutamate  (cytosol)
   Genes: Actinomyces_oris_T14V__.RAST.CDS.2122

3. glutamate 5-kinase, EC 2.7.2.11
   ATP + L-glutamate → ADP + L-Glutamate 5-phosphate  (cytosol)
   Genes: Actinomyces_oris_T14V__.RAST.CDS.16

4. Glutamate-5-semialdehyde dehydrogenase, reversible, EC 1.2.1.41
   L-Glutamate 5-phosphate + proton + Nicotinamide adenine dinucleotide phosphate - reduced ⇌ L-Glutamate 5-semialdehyde + Nicotinamide adenine dinucleotide phosphate + hydrogenphosphate  (cytosol)
   Genes: Actinomyces_oris_T14V__.RAST.CDS.15

5. ornithine transacetylase, EC 2.3.1.35
   N(2)-acetyl-L-ornithine + L-glutamate ⇌ N-acetyl-L-glutamate(2-) + Ornithine  (cytosol)
   Genes: Actinomyces_oris_T14V__.RAST.CDS.2120

6. acetylglutamate kinase, EC 2.7.2.8
   N-acetyl-L-glutamate(2-) + ATP → N-acetyl-L-gamma-glutamyl phosphate(3-) + ADP  (cytosol)
   Genes: Actinomyces_oris_T14V__.RAST.CDS.2121

7. Adenosylmethionine Decarboxylase, EC 4.1.1.50
   S-Adenosyl-L-methionine + proton → S-Adenosylmethioninamine + Carbon dioxide  (cytosol)
   Genes: Actinomyces_oris_T14V__.RAST.CDS.2164

8. Arginine deiminase, EC 3.5.3.6
   L-arginine + Water → L-citrulline + Ammonium  (cytosol)
   Genes: Actinomyces_oris_T14V__.RAST.CDS.2322 or Actinomyces_oris_T14V__.RAST.CDS.1579

9. Carbamate kinase, EC 2.7.2.2
   ATP + Carbon dioxide + Ammonium ⇌ ADP + Carbamoyl phosphate + 2 proton  (cytosol)
   Genes: Actinomyces_oris_T14V__.RAST.CDS.2320

10. L-Erythro-4-Hydroxyglutamate:2-Oxoglutarate Aminotransferase, EC 2.6.1.1
   2-Oxoglutarate + erythro-4-hydroxy-L-glutamate(1-) → 4-hydroxy-2-oxoglutarate(2-) + L-glutamate  (cytosol)
   Genes: Actinomyces_oris_T14V__.RAST.CDS.2200 or Actinomyces_oris_T14V__.RAST.CDS.478

11. methylthioadenosine nucleosidase, EC 3.2.2.16
   5-Methylthioadenosine + Water → 5-Methylthio-D-ribose + Adenine  (cytosol)
   Genes: Actinomyces_oris_T14V__.RAST.CDS.1126 and Actinomyces_oris_T14V__.RAST.CDS.1126

12. L-ProlineNADP+ 5-oxidoreductase, EC 1.5.1.2
   Nicotinamide adenine dinucleotide phosphate + L-proline ⇌ 1-Pyrroline-5-carboxylate + 2 proton + Nicotinamide adenine dinucleotide phosphate - reduced  (cytosol)
   Genes: Actinomyces_oris_T14V__.RAST.CDS.1939

13. L-ProlineNAD+ 5-Oxidoreductase, EC 1.5.1.2, 1.5.99.8
   Nicotinamide adenine dinucleotide + L-proline → 1-Pyrroline-5-carboxylate + 2 proton + Nicotinamide adenine dinucleotide - reduced  (cytosol)
   Genes: Actinomyces_oris_T14V__.RAST.CDS.1939

14. Proline Dehydrogenase, EC 1.5.-.-, 1.5.99.8
   Flavin adenine dinucleotide oxidized + L-proline → 1-Pyrroline-5-carboxylate + Flavin adenine dinucleotide reduced + proton  (cytosol)
   Genes: Actinomyces_oris_T14V__.RAST.CDS.2541

15. Proline dehydrogenase (trans-4-Hydroxy-L-proline), EC 1.5.99.8
   trans-4-hydroxy-L-proline + Flavin adenine dinucleotide oxidized ⇌ L-1-Pyrroline-3-hydroxy-5-carboxylate + Flavin adenine dinucleotide reduced + proton  (cytosol)
   Genes: Actinomyces_oris_T14V__.RAST.CDS.2541

16. urease, EC 3.5.1.5
   Water + 2 proton + Urea → Carbon dioxide + 2 Ammonium  (cytosol)
   Genes: (Actinomyces_oris_T14V__.RAST.CDS.273 and Actinomyces_oris_T14V__.RAST.CDS.274 and Actinomyces_oris_T14V__.RAST.CDS.272) or (Actinomyces_oris_T14V__.RAST.CDS.276 and Actinomyces_oris_T14V__.RAST.CDS.278 and Actinomyces_oris_T14V__.RAST.CDS.277 and Actinomyces_oris_T14V__.RAST.CDS.275)